Pyruvate metabolism in Elizabethkingia meningoseptica
Subsystem of 238.47 (emmamglass/ProbioticsAndWomensHealth), a genome-scale metabolic model of Elizabethkingia meningoseptica. It holds 12 reactions and 20 genes.
The model file names no subsystems; reactions are grouped by the subsystem or pathway that their identifiers have in BiGG, VMH, KEGG or MetaCyc, so a group may be only a fragment of its pathway.
The model names genes by KEGG entries, such as fpd:CTM68_09430. These are probably homologs, not this organism's own genes.

reaction | equation | compartment | EC | gene rule | PMID
rxn33079_c: Glyoxalase Ii | (R)-S-Lactoylglutathione + H2O <=> D-Lactate + GSH + H+ | cytosol | 3.1.2.6 | fpd:CTM68_09430 or emg:BBD33_01315 or hpel:HZS54_19465 or fba:FIC_01582 or emg:BBD33_16570 or emg:BBD33_02845 | -
rxn38132_c: (R)-S-Lactoylglutathione methylglyoxal-lyase (isomerizing) | (R)-S-Lactoylglutathione <=> GSH + 2-Oxopropanal | cytosol | 4.4.1.5 | egv:EGCR1_01700 or dpm:FNV33_03120 or pcx:LPB68_17995 or far:ABE41_008000 | -
rxn08659_c: (R)-Lactate Hydro-Lyase | H2O + 2-Oxopropanal => H+ + D-Lactate | cytosol | 4.2.1.130 | amyc:CU254_23335 | -
rxn35452_c: L-Lactate Dehydrogenase (Ferricytochrome) | 2 Cytochrome c3+ + L-Lactate <=> 2 Cytochrome c2+ + Pyruvate + 2 H+ | cytosol | 1.1.2.3 | spiu:SPICUR_03650 | -
rxn02253_c: Pyruvate:Ubiquinone Oxidoreductase | Ferricytochrome b1 + H2O + Pyruvate <=> Ferrocytochrome b1 + CO2 + Acetate + 2 H+ | cytosol | 1.2.5.1 | emg:BBD33_10390 | -
rxn32413_c: ATP:acetate adenylyltransferase | Acetate + ATP => Acetyl adenylate + PPi | cytosol | 6.2.1.1 | emg:BBD33_12330 | -
rxn33484_c: Acetyl Adenylate:Coa Acetyltransferase | CoA + Acetyl adenylate <=> AMP + Acetyl-CoA + H+ | cytosol | 6.2.1.1 | emg:BBD33_12330 | -
rxn34244_c: Malate Synthase | Glyoxalate + H2O + Acetyl-CoA => L-Malate + CoA + H+ | cytosol | 2.3.3.9, 4.1.3.2 | emg:BBD33_00390 | -
rxn27983_c: Malate Dehydrogenase (Oxaloacetate Decarboxylating) (Nadp+) | NADP + L-Malate <=> NADPH + CO2 + Pyruvate | cytosol | 1.1.1.40 | emg:BBD33_06235 | -
rxn01667_c: NTP:pyruvate O2-phosphotransferase | NTP + Pyruvate <=> NDP + Phosphoenolpyruvate + H+ | cytosol | 2.7.1.40 | mlp:MLM_2537 or emg:BBD33_01680 | -
rxn32421_c: Phosphoenolpyruvate Carboxylase | H2O + CO2 + Phosphoenolpyruvate <=> Phosphate + Oxaloacetate + H+ | cytosol | 4.1.1.31 | emg:BBD33_12770 | -
rxn00935_c: (S)-Malate:(acceptor) oxidoreductase | FAD + L-Malate <=> Oxaloacetate + FADH2 | cytosol | 1.1.5.4 | emg:BBD33_15220 | -

Genes: fpd:CTM68_09430, emg:BBD33_01315, hpel:HZS54_19465, fba:FIC_01582, emg:BBD33_16570, emg:BBD33_02845, emg:BBD33_12330, spiu:SPICUR_03650, emg:BBD33_00390, emg:BBD33_10390, emg:BBD33_06235, egv:EGCR1_01700, dpm:FNV33_03120, pcx:LPB68_17995, far:ABE41_008000, mlp:MLM_2537, emg:BBD33_01680, emg:BBD33_15220, emg:BBD33_12770, amyc:CU254_23335